L-valine biosynthesis in Aspergillus fumigatiaffinis

Class: Amino-acid biosynthesis. Proteins placed by automatic annotation (unreviewed entries).

Sub-pathway: L-valine from pyruvate
Step 1 of 4: acetolactate synthase (EC 2.2.1.6). Genes: CNMCM6805_000611 (A0A8H4GY17), CNMCM6805_001969 (A0A8H4M526)
  2 pyruvate + H(+) = (2S)-2-acetolactate + CO2 [RHEA:25249]
Step 3 of 4: dihydroxy-acid dehydratase (EC 4.2.1.9). Genes: CNMCM6805_008235 (A0A8H4MA04)
  (2R)-2,3-dihydroxy-3-methylbutanoate = 3-methyl-2-oxobutanoate + H2O [RHEA:24809]
  (2R,3R)-2,3-dihydroxy-3-methylpentanoate = (S)-3-methyl-2-oxopentanoate + H2O [RHEA:27694]
Step 3 of 4: dihydroxy-acid dehydratase (EC 4.2.1.9). Genes: CNMCM6805_007681 (A0A8H4M2E4), CNMCM6805_007214 (A0A8H4MB73)
  (2R,3R)-2,3-dihydroxy-3-methylpentanoate = (S)-3-methyl-2-oxopentanoate + H2O [RHEA:27694]
  (2R)-2,3-dihydroxy-3-methylbutanoate = 3-methyl-2-oxobutanoate + H2O [RHEA:24809]

Not placed at a step:
Other members. Genes: CNMCM6805_007232 (A0A8H4H737), CNMCM6805_009155 (A0A8H4M8X9)
